Tyrosine metabolism in Leishmania mexicana (strain MHOM/GT/2001/U1103)
Subsystem of Path2Models BMID000000142784, a genome-scale metabolic model of Leishmania mexicana (strain MHOM/GT/2001/U1103). It holds 6 reactions and 5 genes.
The model assigns no subsystems; reactions are grouped by the KEGG pathway of their KEGG reaction, so a group may be only a fragment of its pathway. Arrows are two-way because the pipeline did not curate directions.

reaction | equation | compartment | EC | gene rule | PMID
MNXR32524_i: L-tyrosine:2-oxoglutarate aminotransferase | 2-oxoglutarate + L-tyrosine zwitterion <-> 3-(4-hydroxyphenyl)pyruvate + L-glutamate | intracellular | 2.6.1.1, 2.6.1.5, 2.6.1.57, 2.6.1.9 | LMXM_36_2360 or LMXM_24_0370 or LMXM_34_0820 | -
MNXR14134_i: L-Tyrosine:oxygen oxidoreductase (deaminating) | H(+) + H2O + dioxygen + L-tyrosine zwitterion <-> H(+) + NH4(+) + 3-(4-hydroxyphenyl)pyruvate + hydrogen peroxide | intracellular | 1.4.3.2 | LMXM_24_0370 or LMXM_34_0820 or LMXM_36_2360 | -
MNXR18726_i: L-tyrosine:pyruvate aminotransferase | pyruvate + L-tyrosine zwitterion <-> 3-(4-hydroxyphenyl)pyruvate + L-alanine zwitterion | intracellular | 2.6.1.58 | LMXM_24_0370 or LMXM_34_0820 or LMXM_36_2360 | -
MNXR4909_i: Succinate-semialdehyde:NAD+ oxidoreductase | 2 H(+) + NADH(2-) + succinate(2-) <-> 4-oxobutanoate + H2O + NAD(+) | intracellular | 1.2.1.16, 1.2.1.24 | LMXM_36_1760 | -
MNXR4910_i: Succinate-semialdehyde:NADP+ oxidoreductase | 2 H(+) + succinate(2-) + NADPH <-> 4-oxobutanoate + H2O + NADP(+) | intracellular | 1.2.1.16, 1.2.1.79 | LMXM_36_1760 | -
MNXR59271_i: 4-hydroxy-2-oxo-heptandioate succinate semialdehyde-lyase (pyruvate-forming) | 4-oxobutanoate + pyruvate <-> 4-hydroxy-2-ketopimelate | intracellular | 4.1.2.-, 4.1.2.n4 | LMXM_25_2010 | -